UMP biosynthesis via salvage pathway in Candidatus Nucleicultrix amoebiphila FS5

Class: Pyrimidine metabolism. Proteins placed by automatic annotation (unreviewed entries).

Sub-pathway: UMP from uracil
Step 1 of 1: uracil phosphoribosyltransferase (EC 2.4.2.9). Genes: upp (GQ61_01115, A0A1W6N2W3)
  UMP + diphosphate = 5-phospho-alpha-D-ribose 1-diphosphate + uracil [RHEA:13017]
